EMBL GEMs Lacinutrix himadriensis E4 9a: Valine, leucine, and isoleucine metabolism
Organism: Lacinutrix himadriensis E4 9a
19 reactions and 17 genes.
The model file names no subsystems; reactions are grouped by the subsystem or pathway that their identifiers have in BiGG, VMH, KEGG or MetaCyc, so a group may be only a fragment of its pathway.

reaction | equation | compartment | EC | gene rule | PMID
3HBCOAHL: 3-hydroxyisobutyryl-CoA hydrolase | H2O + (S)-3-Hydroxyisobutyryl-CoA → Coenzyme A + H+ + 3-Hydroxy-2-methylpropanoate | cytosol | 3.1.2.4 | - | -
ACLS: Acetolactate synthase | H+ + 2 Pyruvate → (S)-2-Acetolactate + CO2 | cytosol | 2.2.1.6 | WP_055443650.1 and WP_055443651.1 | -
KARA1: Ketol-acid reductoisomerase (2,3-dihydroxy-3-methylbutanoate) | (R)-2,3-Dihydroxy-3-methylbutanoate + Nicotinamide adenine dinucleotide phosphate ⇌ (S)-2-Acetolactate + H+ + Nicotinamide adenine dinucleotide phosphate - reduced | cytosol | 1.1.1.86 | WP_055443649.1 | -
ACOADH2: Acyl CoA dehydrogenase  isobutyryl CoA | O2 + 2 Isobutyryl-CoA → 2 H2O + 2 2-Methylprop-2-enoyl-CoA | cytosol | 1.3.99.2 | WP_055442375.1 or WP_055443100.1 | -
DHAD1: Dihydroxy-acid dehydratase (2,3-dihydroxy-3-methylbutanoate) | (R)-2,3-Dihydroxy-3-methylbutanoate → 3-Methyl-2-oxobutanoate + H2O | cytosol | 4.2.1.9 | WP_055443652.1 | -
IPPS: 2-isopropylmalate synthase | 3-Methyl-2-oxobutanoate + Acetyl-CoA + H2O → 3-Carboxy-3-hydroxy-4-methylpentanoate + Coenzyme A + H+ | cytosol | 2.3.3.13 | WP_083478267.1 | -
IPPMIb: 2-isopropylmalate hydratase | 2-Isopropylmaleate + H2O ⇌ 3-Carboxy-3-hydroxy-4-methylpentanoate | cytosol | 4.2.1.33 | WP_055443630.1 or (WP_055443630.1 and WP_055443631.1) | -
VALDHr: Valine dehydrogenase | H2O + Nicotinamide adenine dinucleotide + L-Valine ⇌ 3-Methyl-2-oxobutanoate + H+ + Nicotinamide adenine dinucleotide - reduced + Ammonium | cytosol | 1.4.1.23, 1.4.1.9 | WP_055442447.1 | -
VALTA: Valine transaminase | 2-Oxoglutarate + L-Valine ⇌ 3-Methyl-2-oxobutanoate + L-Glutamate | cytosol | 2.6.1.6 | WP_055442266.1 or WP_055445361.1 or WP_055445478.1 | -
ILETA: Isoleucine transaminase | 2-Oxoglutarate + L-Isoleucine ⇌ (S)-3-Methyl-2-oxopentanoate + L-Glutamate | cytosol | 2.6.1.42 | WP_055442266.1 or WP_055445478.1 | -
LEUTA: Leucine transaminase | 2-Oxoglutarate + L-Leucine ⇌ 4-Methyl-2-oxopentanoate + L-Glutamate | cytosol | 2.6.1.67 | WP_055442266.1 or WP_055445361.1 or WP_055445478.1 | -
LLEUDr: L leucine dehydrogenase | H2O + L-Leucine + Nicotinamide adenine dinucleotide ⇌ 4-Methyl-2-oxopentanoate + H+ + Nicotinamide adenine dinucleotide - reduced + Ammonium | cytosol | 1.4.1.9 | WP_055442447.1 | -
IPMD: 3-isopropylmalate dehydrogenase | 3-Carboxy-2-hydroxy-4-methylpentanoate + Nicotinamide adenine dinucleotide → 3-Carboxy-4-methyl-2-oxopentanoate + H+ + Nicotinamide adenine dinucleotide - reduced | cytosol | 1.1.1.85 | WP_055443632.1 | -
OMCDC: 2-Oxo-4-methyl-3-carboxypentanoate decarboxylation | 3-Carboxy-4-methyl-2-oxopentanoate + H+ → 4-Methyl-2-oxopentanoate + CO2 | cytosol | 1.1.1.85 | none (spontaneous) | -
IPPMIa: 3-isopropylmalate dehydratase | 3-Carboxy-2-hydroxy-4-methylpentanoate ⇌ 2-Isopropylmaleate + H2O | cytosol | 4.2.1.33 | WP_055443630.1 or (WP_055443630.1 and WP_055443631.1) | -
THRD_L: L-threonine deaminase | L-Threonine → 2-Oxobutanoate + Ammonium | cytosol | 4.3.1.19 | WP_055443363.1 or WP_055443648.1 or WP_055444915.1 | -
ACHBS: 2-aceto-2-hydroxybutanoate synthase | 2-Oxobutanoate + H+ + Pyruvate → (S)-2-Aceto-2-hydroxybutanoate + CO2 | cytosol | 2.2.1.6 | WP_055443650.1 and WP_055443651.1 | -
KARA2: Ketol-acid reductoisomerase (2-Acetolactate) | (S)-2-Aceto-2-hydroxybutanoate + H+ + Nicotinamide adenine dinucleotide phosphate - reduced ⇌ (R)-2,3-Dihydroxy-3-methylpentanoate + Nicotinamide adenine dinucleotide phosphate | cytosol | 1.1.1.86 | WP_055443649.1 | -
DHAD2: Dihydroxy-acid dehydratase (2,3-dihydroxy-3-methylpentanoate) | (R)-2,3-Dihydroxy-3-methylpentanoate → (S)-3-Methyl-2-oxopentanoate + H2O | cytosol | 4.2.1.9 | WP_055443652.1 | -